Pathway: ABC transporters - Entomospira entomophila
KEGG pathway eet02010
Organism: Entomospira entomophila (Prokaryotes > Bacteria > Spirochaetota > Entomospira)
Derived from the reference map by orthology, which does not show that the pathway is active here.
Only part of this genome's gene assignments is listed here.
Class: Environmental Information Processing > Membrane transport

The ATP-binding cassette (ABC) transporters form one of the largest known protein families, and are widespread in bacteria, archaea, and eukaryotes. They couple ATP hydrolysis to active transport of a wide variety of substrates such as ions, sugars, lipids, sterols, peptides, proteins, and drugs. The structure of a prokaryotic ABC transporter usually consists of three components; typically two integral membrane proteins each having six transmembrane segments, two peripheral proteins that bind and hydrolyze ATP, and a periplasmic (or lipoprotein) substrate-binding protein. Many of the genes for the three components form operons as in fact observed in many bacterial and archaeal genomes. On the other hand, in a typical eukaryotic ABC transporter, the membrane spanning protein and the ATP-binding protein are fused, forming a multi-domain protein with the membrane-spanning domain (MSD) and the nucleotide-binding domain (NBD).

## Interactions and regulation (reference wiring, genes placed by orthology)
  Orthophosphate is linked to the complex of pstA + pstC (relation type not given).
  Galactose oligosaccharide/Cyclomaltodextrin/Maltodextrin is linked to PVA45_02550 [ganQ] (relation type not given).
  L-Lysine is linked to the complex of PVA45_08000 [lysY] + PVA45_08010 [lysX1] (relation type not given).
  D-Methionine is linked to PVA45_05480 [metN] (relation type not given).
  Oligopeptide is linked to PVA45_00765 [oppA] (relation type not given).
  Adenosine/Inosine/Uridine is linked to the complex of PVA45_06100 [nupC] + PVA45_06110 [nupA] (relation type not given).

## Genes
  pstC (PVA45_05500): phosphate transport system permease protein [K02037]
  pstA (PVA45_05505): phosphate transport system permease protein [K02038]
  PVA45_05480: methionine ABC transporter ATP-binding protein [K02071]
  PVA45_00765: peptide ABC transporter substrate-binding protein [K15580]
  PVA45_02550: ABC transporter permease subunit [K15772]
  PVA45_08010: putative lysine transport system substrate-binding protein [K17073]
  PVA45_08000: putative lysine transport system ATP-binding protein [K17076]
  PVA45_06100: ABC transporter permease [K23536]
  PVA45_06110: ABC transporter ATP-binding protein [K23537]
